Organism: Aspergillus hiratsukae. Proteins placed by automatic annotation (unreviewed entries).

Sub-pathway: UDP-alpha-D-glucuronate from UDP-alpha-D-glucose
Step 1 of 1: UDP-glucose 6-dehydrogenase (EC 1.1.1.22). Genes: CNMCM5793_004605 (A0A8H6UJ45)
  UDP-alpha-D-glucose + 2 NAD(+) + H2O = UDP-alpha-D-glucuronate + 2 NADH + 3 H(+) [RHEA:23596]

Pathway: UDP-alpha-D-glucuronate biosynthesis (nucleotide-sugar biosynthesis) in Aspergillus hiratsukae.
